Heme O biosynthesis in Micromonospora humi

Class: Porphyrin-containing compound metabolism. Proteins placed by automatic annotation (unreviewed entries).

Sub-pathway: heme O from protoheme
Step 1 of 1: heme o synthase (EC 2.5.1.141). Genes: ctaB (GA0070213_12364, A0A1C5K8L0)
  heme b + (2E,6E)-farnesyl diphosphate + H2O = Fe(II)-heme o + diphosphate [RHEA:28070]
